1-deoxy-D-xylulose 5-phosphate biosynthesis in Paenibacillus lemnae

Class: Metabolic intermediate biosynthesis. Proteins placed by automatic annotation (unreviewed entries).

Sub-pathway: 1-deoxy-D-xylulose 5-phosphate from D-glyceraldehyde 3-phosphate and pyruvate
Step 1 of 1: 1-deoxy-D-xylulose-5-phosphate synthase (EC 2.2.1.7). Genes: dxs (HII30_14080, A0A848M9Q1)
  D-glyceraldehyde 3-phosphate + pyruvate + H(+) = 1-deoxy-D-xylulose 5-phosphate + CO2 [RHEA:12605]
